# Arginine and proline metabolism - Methanothermococcus okinawensis
KEGG pathway mok00330
Organism: Methanothermococcus okinawensis (Prokaryotes > Archaea > Methanobacteriota > Methanothermococcus)
The steps and any description are KEGG's general ones. This genome's genes are matched to them by orthology.
Class: Metabolism > Amino acid metabolism

Polyamine biosynthesis, arginine => agmatine => putrescine => spermidine (module M00133, complete in this genome)
Step 1: L-Arginine => Agmatine. L-Arginine <=> Agmatine + CO2 (R00566, EC 4.1.1.19). Catalysed by arginine decarboxylase: Metok_1153.
Step 2: Agmatine => Putrescine. Agmatine + H2O <=> Putrescine + Urea (R01157, EC 3.5.3.11). Catalysed by agmatinase: Metok_0107.
Step 3: New starting compound: S-Adenosyl-L-methionine => S-Adenosylmethioninamine. S-Adenosyl-L-methionine + H+ <=> S-Adenosylmethioninamine + CO2 (R00178, EC 4.1.1.50). Catalysed by S-adenosylmethionine decarboxylase: Metok_1152.
Step 4: S-Adenosylmethioninamine + Putrescine => Spermidine. S-Adenosylmethioninamine + Putrescine <=> 5'-Methylthioadenosine + Spermidine (R01920, EC 2.5.1.16). Catalysed by spermidine synthase: Metok_1151.

Further reactions
* L-erythro-4-Hydroxyglutamate => (4R)-4-Hydroxy-2-oxoglutarate. L-erythro-4-Hydroxyglutamate + 2-Oxoglutarate <=> (4R)-4-Hydroxy-2-oxoglutarate + L-Glutamate (R05052, EC 2.6.1.1). Catalysed by aspartate aminotransferase: Metok_0845.

Other genes on the map
* Metok_0072: Conserved hypothetical protein CHP00300 [K28013; EC 4.3.1.12]

Modules complete in this genome
* Polyamine biosynthesis, arginine => agmatine => putrescine => spermidine (M00133)
